Protein lipoylation via endogenous pathway in Cryobacterium serini

Class: Protein modification. Proteins placed by automatic annotation (unreviewed entries).

Sub-pathway: protein N(6)-(lipoyl)lysine from octanoyl-[acyl-carrier-protein]
Step 1 of 2: lipoyl(octanoyl) transferase (EC 2.3.1.181). Genes: lipB (E3T51_08080, A0A4R9BTB3)
  octanoyl-[ACP] + L-lysyl-[protein] = N(6)-octanoyl-L-lysyl-[protein] + holo-[ACP] + H(+) [RHEA:17665]
Step 2 of 2: lipoyl synthase (EC 2.8.1.8). Genes: lipA (E3T51_08085, A0A4R9BRR1)
  [[Fe-S] cluster scaffold protein carrying a second [4Fe-4S](2+) cluster] + N(6)-octanoyl-L-lysyl-[protein] + 2 oxidized [2Fe-2S]-[ferredoxin] + 2 S-adenosyl-L-methionine + 4 H(+) = [[Fe-S] cluster scaffold protein] + N(6)-[(R)-dihydrolipoyl]-L-lysyl-[protein] + 4 Fe(3+) + 2 hydrogen sulfide + 2 5'-deoxyadenosine + 2 L-methionine + 2 reduced [2Fe-2S]-[ferredoxin] [RHEA:16585]
